Phytohormone action > brassinosteroid > perception and signal transduction > receptor complex > receptor protein kinase (BRI/BRL)
Carica papaya, MapMan bin assignment (PLAZA 5.0)

Identifier: 11.3.2.1.1
Parent bin: Phytohormone action > brassinosteroid > perception and signal transduction > receptor complex

Genes assigned to this bin (3):
- Cpa.g.sc12.56
- Cpa.g.sc2.117
- Cpa.g.sc72.20
